One subsystem of EMBL GEMs Segetibacter koreensis DSM 18137, a genome-scale metabolic model of Segetibacter koreensis DSM 18137: 5 reactions and 5 genes.
The model file names no subsystems; reactions are grouped by the subsystem or pathway that their identifiers have in BiGG, VMH, KEGG or MetaCyc, so a group may be only a fragment of its pathway.

reaction | equation | compartment | EC | gene rule | PMID
Benzaldehyde dehydrogenase | H2O + NAD+ + Benzaldehyde => 2 H+ + NADH + Benzoate | cytosol | 1.2.1.29 | WP_018613468.1 | -
Succinyl:benzoate CoA transferase | 4 H+ + Succinyl-CoA + Benzoate <=> Succinate + Benzoyl-CoA | cytosol | - | WP_018616433.1 | -
Succinyl:4-hydroxybenzoate CoA transferase | 4-Hydroxybenzoate + Succinyl-CoA <=> Succinate + 4 hydroxybenoyl CoA | cytosol | - | WP_018616433.1 | -
4-hydroxybenzoylCoA reducatse | 6 H+ + 4 hydroxybenoyl CoA + Ferredoxin (reduced form 4:2) => H2O + Benzoyl-CoA + Ferredoxin (oxidized form 4:2) | cytosol | - | WP_018612494.1 and WP_018612496.1 and WP_018616634.1 | -
VNDH 2 | H2O + NAD+ + 4-Hydroxybenzaldehyde => 4-Hydroxybenzoate + 2 H+ + NADH | cytosol | 1.2.1.64 | WP_018613468.1 | -

Genes: WP_018612494.1, WP_018612496.1, WP_018616634.1, WP_018613468.1, WP_018616433.1

Subsystem: Aromatic Compound degradation